Urea degradation in Embleya scabrispora

Class: Nitrogen metabolism. Proteins placed by automatic annotation (unreviewed entries).

Sub-pathway: CO(2) and NH(3) from urea (urease route)
Step 1 of 1: urease (EC 3.5.1.5). Genes: ureA (B4N89_06115, A0A1T3NUL1), ureB (B4N89_06110, A0A1T3NUV2), ureC (B4N89_06105, A0A1T3NUZ5)
  urea + 2 H2O + H(+) = hydrogencarbonate + 2 NH4(+) [RHEA:20557]
